A KEGG organism pathway
Organism: Listeria swaminathanii UTK S2-0008
Genes are placed on KEGG's reference pathway by orthology. The organism may not use every step.
Only part of this genome's gene assignments is listed here.

[Reactions]
  4-Chlorocatechol => 5-Chloro-2-hydroxymuconic semialdehyde. 4-Chlorocatechol + Oxygen <=> 5-Chloro-2-hydroxymuconic semialdehyde (R05406, EC 1.13.11.2). Catalysed by catechol 2,3-dioxygenase: QJV29_003200.

The pathway described above: Chlorocyclohexane and chlorobenzene degradation - Listeria swaminathanii UTK S2-0008
KEGG pathway liwa00361
Class: Metabolism > Xenobiotics biodegradation and metabolism
